Lipoprotein biosynthesis (diacylglyceryl transfer) in Ditibartonella apis

Class: Protein modification. Proteins placed by automatic annotation (unreviewed entries).

Member: phosphatidylglycerol--prolipoprotein diacylglyceryl transferase (EC 2.5.1.145). Genes: lgt (PEB0149_011730, A0A1R0F9Z0)
  L-cysteinyl-[prolipoprotein] + a 1,2-diacyl-sn-glycero-3-phospho-(1'-sn-glycerol) = an S-1,2-diacyl-sn-glyceryl-L-cysteinyl-[prolipoprotein] + sn-glycerol 1-phosphate + H(+) [RHEA:56712]
